Glutamate metabolism in Bacteroides fragilis ERR2230137
Subsystem of AGORA2 Bacteroides fragilis ERR2230137, a genome-scale metabolic model of Bacteroides fragilis ERR2230137, version 2.01. It holds 9 reactions and 10 genes.

reaction | equation | compartment | EC | gene rule | PMID
GLUR: glutamate racemase | D-Glutamate ⇌ L-glutamate | cytosol | 5.1.1.3 | ERR2230137.contigs.RAST.CDS.2763 | -
GLNS: Glutamine Synthetase | ATP + L-glutamate + Ammonium → ADP + L-glutamine + H+ + phosphate | cytosol | 6.3.1.2 | ERR2230137.contigs.RAST.CDS.1911 or ERR2230137.contigs.RAST.CDS.3920 | -
GLUN: glutaminase | L-glutamine + H2O → L-glutamate + Ammonium | cytosol | 1.4.1.13, 1.4.7.1, 3.5.1.2, 3.5.1.38, 4.3.3.6, 6.3.4.2, 6.3.5.2, 6.3.5.4, 6.3.5.5 | ERR2230137.contigs.RAST.CDS.2715 or ERR2230137.contigs.RAST.CDS.1705 | -
GLUDC: Glutamate Decarboxylase | L-glutamate + H+ → 4-Aminobutanoate + CO2 | cytosol | 4.1.1.15 | ERR2230137.contigs.RAST.CDS.2714 | -
GLUDxi: glutamate dehydrogenase (NAD) | L-glutamate + H2O + NAD+ → 2-Oxoglutarate + H+ + NADH + Ammonium | cytosol | 1.4.1.4 | ERR2230137.contigs.RAST.CDS.3657 or ERR2230137.contigs.RAST.CDS.3368 | -
GLUDy: glutamate dehydrogenase (NADP) | L-glutamate + H2O + NADP+ ⇌ 2-Oxoglutarate + H+ + NADPH + Ammonium | cytosol | 1.4.1.4 | ERR2230137.contigs.RAST.CDS.3368 | -
GLUOX: L-Glutamate:NADP+ oxidoreductase (transaminating) | 2 L-glutamate + NADP+ ⇌ 2-Oxoglutarate + L-glutamine + H+ + NADPH | cytosol | 1.4.1.13 | ERR2230137.contigs.RAST.CDS.1943 and unknown gene | -
P5CD: 1-pyrroline-5-carboxylate dehydrogenase | 1-Pyrroline-5-carboxylate + 2 H2O + NAD+ → L-glutamate + H+ + NADH | cytosol | 1.5.1.12 | ERR2230137.contigs.RAST.CDS.3503 | -
PUTA3: 1-pyrroline-5-carboxylate dehydrogenase | L-Glutamate 5-semialdehyde + H2O + NAD+ → L-glutamate + 2 H+ + NADH | cytosol | 1.5.1.12 | ERR2230137.contigs.RAST.CDS.3503 | -

Genes: ERR2230137.contigs.RAST.CDS.1911, ERR2230137.contigs.RAST.CDS.3920, ERR2230137.contigs.RAST.CDS.2714, ERR2230137.contigs.RAST.CDS.3657, ERR2230137.contigs.RAST.CDS.3368, ERR2230137.contigs.RAST.CDS.2715, ERR2230137.contigs.RAST.CDS.1705, ERR2230137.contigs.RAST.CDS.1943, ERR2230137.contigs.RAST.CDS.2763, ERR2230137.contigs.RAST.CDS.3503